# Glutathione metabolism - Brucella vulpis
KEGG pathway bvl00480
Organism: Brucella vulpis (Prokaryotes > Bacteria > Alphaproteobacteria > Brucella)
Projected from a reference pathway through KEGG orthologs, so not all of it need apply to this organism.
Class: Metabolism > Metabolism of other amino acids

[Glutathione biosynthesis, glutamate => glutathione (module M00118, complete in this genome)]
Step 1: L-Glutamate => gamma-L-Glutamyl-L-cysteine. ATP + L-Glutamate + L-Cysteine <=> ADP + Orthophosphate + gamma-L-Glutamyl-L-cysteine (R00894, EC 6.3.2.2). Catalysed by glutamate---cysteine ligase: BF3285c2_0297.
Step 2: gamma-L-Glutamyl-L-cysteine => Glutathione. ATP + gamma-L-Glutamyl-L-cysteine + Glycine <=> ADP + Orthophosphate + Glutathione (R00497, EC 6.3.2.3). Catalysed by glutathione synthase: gshb (BF3285c1_0820).

[Further reactions]
- 5-Oxoproline => L-Glutamate. ATP + 5-Oxoproline + 2 H2O <=> ADP + Orthophosphate + L-Glutamate (R00251, EC 3.5.2.9). Catalysed by 5-oxoprolinase (ATP-hydrolysing): BF3285c2_0212.
- NADPH + Glutathione disulfide => NADP+ + Glutathione. 2 Glutathione + NADP+ <=> Glutathione disulfide + NADPH + H+ (R00115, EC 1.8.1.7). Catalysed by glutathione reductase (NADPH): BF3285c1_1822.
- Cys-Gly => Glycine + L-Cysteine. Cys-Gly + H2O <=> L-Cysteine + Glycine (R00899, EC 3.4.11.1, 3.4.11.2). Catalysed by leucyl aminopeptidase: BF3285c1_0869, BF3285c1_1486; aminopeptidase N: pepN (BF3285c1_0134).
- RX + Glutathione => R-S-Glutathione. RX + Glutathione <=> Halide + R-S-Glutathione (R03522, EC 2.5.1.18). Catalysed by glutathione S-transferase: BF3285c1_0095, BF3285c1_1500, BF3285c2_0588, BF3285c1_1739, BF3285c2_0531.
- R-S-Cysteinylglycine => S-Substituted L-cysteine + Glycine. R-S-Cysteinylglycine + H2O <=> S-Substituted L-cysteine + Glycine (R04951, EC 3.4.11.1, 3.4.11.2). Catalysed by leucyl aminopeptidase: BF3285c1_0869, BF3285c1_1486; aminopeptidase N: pepN.
- Glutathione <=> Cys-Gly + 5-Oxoproline (R11861, EC 4.3.2.7). Catalysed by glutathione-specific gamma-glutamylcyclotransferase: BF3285c1_0679.
- Glutathione => Glutathione disulfide. 2 Glutathione + ROOH <=> Glutathione disulfide + H2O + ROH (R12578, EC 1.11.1.27). Catalysed by glutaredoxin/glutathione-dependent peroxiredoxin: BF3285c1_0277.
- NADP+ => NADPH. Isocitrate + NADP+ <=> 2-Oxoglutarate + CO2 + NADPH + H+ (R00267, EC 1.1.1.42). Catalysed by isocitrate dehydrogenase: BF3285c1_2012.
- NADP+ => NADPH. 6-Phospho-D-gluconate + NADP+ <=> D-Ribulose 5-phosphate + CO2 + NADPH + H+ (R01528, EC 1.1.1.44). Catalysed by 6-phosphogluconate dehydrogenase: gnd (BF3285c2_0690).
- NADP+ => NADPH. beta-D-Glucose 6-phosphate + NADP+ <=> D-Glucono-1,5-lactone 6-phosphate + NADPH + H+ (R02736, EC 1.1.1.363, 1.1.1.49). Catalysed by glucose-6-phosphate 1-dehydrogenase: zwf (BF3285c2_0312).
- L-Ornithine => Putrescine. L-Ornithine <=> Putrescine + CO2 (R00670, EC 4.1.1.17). Catalysed by ornithine decarboxylase: BF3285c2_0700.

[Modules complete in this genome]
- Glutathione biosynthesis, glutamate => glutathione (M00118)
